Riboflavin biosynthesis in Mesorhizobium atlanticum

Class: Cofactor biosynthesis. Proteins placed by automatic annotation (unreviewed entries).

Sub-pathway: 2-hydroxy-3-oxobutyl phosphate from D-ribulose 5-phosphate
Step 1 of 1: 3,4-dihydroxy-2-butanone-4-phosphate synthase (EC 4.1.99.12). Genes: ribB (DPM35_03485, A0A330H2S3)
  D-ribulose 5-phosphate = (2S)-2-hydroxy-3-oxobutyl phosphate + formate + H(+) [RHEA:18457]

Sub-pathway: 5-amino-6-(D-ribitylamino)uracil from GTP
Step 2 of 4: diaminohydroxyphosphoribosylaminopyrimidine deaminase (EC 3.5.4.26); 5-amino-6-(5-phosphoribosylamino)uracil reductase (EC 1.1.1.193). Genes: ribD (DPM35_25225, A0A330GLG9)
  2,5-diamino-6-hydroxy-4-(5-phosphoribosylamino)-pyrimidine + H2O + H(+) = 5-amino-6-(5-phospho-D-ribosylamino)uracil + NH4(+) [RHEA:21868]
  5-amino-6-(5-phospho-D-ribitylamino)uracil + NADP(+) = 5-amino-6-(5-phospho-D-ribosylamino)uracil + NADPH + H(+) [RHEA:17845]

Sub-pathway: riboflavin from 2-hydroxy-3-oxobutyl phosphate and 5-amino-6-(D-ribitylamino)uracil
Step 1 of 2: 6,7-dimethyl-8-ribityllumazine synthase (EC 2.5.1.78). Genes: ribH (DPM35_25235, A0A330GP93), ribH (DPM35_04230, A0A330H9F1)
  (2S)-2-hydroxy-3-oxobutyl phosphate + 5-amino-6-(D-ribitylamino)uracil = 6,7-dimethyl-8-(1-D-ribityl)lumazine + phosphate + 2 H2O + H(+) [RHEA:26152]
